Tetrahydrofolate biosynthesis in Christiangramia gaetbulicola

Class: Cofactor biosynthesis. Proteins placed by automatic annotation (unreviewed entries).

Sub-pathway: 2-amino-4-hydroxy-6-hydroxymethyl-7,8-dihydropteridine diphosphate from 7,8-dihydroneopterin triphosphate
Step 3 of 4: dihydroneopterin aldolase (EC 4.1.2.25). Genes: C8P64_1023 (A0A2T6AMI0)
  7,8-dihydroneopterin = 6-hydroxymethyl-7,8-dihydropterin + glycolaldehyde [RHEA:10540]

Sub-pathway: 5,6,7,8-tetrahydrofolate from 7,8-dihydrofolate
Step 1 of 1: dihydrofolate reductase (EC 1.5.1.3). Genes: C8P64_0311 (A0A2T6AKI3)
  (6S)-5,6,7,8-tetrahydrofolate + NADP(+) = 7,8-dihydrofolate + NADPH + H(+) [RHEA:15009]

Not placed at a step:
Other members. Genes: C8P64_0358 (A0A2T6AKP2)
